MapMan bin: Amino acid metabolism > biosynthesis > aspartate family > asparagine > omega-amidase
Species: Salvia bowleyana
Database: MapMan bin assignment (PLAZA 5.0)
Identifier: 4.1.2.1.4
Parent bin: Amino acid metabolism > biosynthesis > aspartate family > asparagine

Genes assigned to this bin (2):
- SalBow1G2786
- SalBow1G1427
